# Amino acid metabolism > biosynthesis > aspartate family

Organism: Oryza sativa Kitaake
Source: MapMan bin assignment (PLAZA 5.0)

Amino acid metabolism > biosynthesis > aspartate family > asparagine (7):
- OsKitaake03g247900
- OsKitaake03g059000
- OsKitaake08g203300
- OsKitaake04g288200
- OsKitaake06g108000
- OsKitaake06g073400
- OsKitaake03g140100

Amino acid metabolism > biosynthesis > aspartate family > aspartate-derived amino acids (53):
- OsKitaake10g087300
- OsKitaake03g146300
- OsKitaake04g106500
- OsKitaake02g151300
- OsKitaake03g347300
- OsKitaake02g396800
- OsKitaake02g152800
- OsKitaake03g108700
- OsKitaake04g083800
- OsKitaake07g161700
- OsKitaake10g098700
- OsKitaake05g271700
- OsKitaake10g087500
- OsKitaake06g007200
- OsKitaake10g159800
- OsKitaake01g288400
- OsKitaake03g093000
- OsKitaake04g303000
- OsKitaake12g180900
- OsKitaake04g106900
- OsKitaake06g053700
- OsKitaake05g259300
- OsKitaake03g005600
- OsKitaake09g039000
- OsKitaake03g415500
- OsKitaake04g303100
- OsKitaake12g217500
- OsKitaake10g100700
- OsKitaake04g223200
- OsKitaake08g249500
- OsKitaake05g003800
- OsKitaake02g241800
- OsKitaake01g342700
- OsKitaake01g001000
- OsKitaake10g182900
- OsKitaake01g263600
- OsKitaake03g195500
- OsKitaake05g251600
- OsKitaake02g183100
- OsKitaake08g121300
- OsKitaake12g205000
- OsKitaake11g074700
- OsKitaake03g048100
- OsKitaake11g134800
- OsKitaake01g456500
- OsKitaake11g093901
- OsKitaake03g099300
- OsKitaake10g098800
- OsKitaake04g056100
- OsKitaake07g109000
- OsKitaake10g087400
- OsKitaake04g233000
- OsKitaake12g217600

Identifier: 4.1.2
Parent bin: Amino acid metabolism > biosynthesis
Child terms with annotated genes: Amino acid metabolism > biosynthesis > aspartate family > asparagine (7); Amino acid metabolism > biosynthesis > aspartate family > aspartate-derived amino acids (53)
